Downregulation of ERBB2 signaling

Organism: Rattus norvegicus
Source: Reactome R-RNO-8863795

Inferred computationally, by protein orthology, from the curated human pathway; names of forms and residue numbers follow that pathway's proteins.

Part of: Signaling by ERBB2
Child pathways:
- Downregulation of ERBB2:ERBB3 signaling

References, PMID: 12239347, 17210635, 21376233, 25081058, 19933325

Steps, following the curated links (steps without a link are placed after those that make their inputs):

Step 1: PTPN18 binds ERBB2:EGFR heterodimers
Reaction: Phosphorylated ERBB2:EGFR heterodimers [plasma membrane] + PTPN18 [cytosol] → Phosphorylated ERBB2:EGFR heterodimers:PTPN18 [plasma membrane]
Where:
  Phosphorylated ERBB2:EGFR heterodimers = any of EGF:p-6Y-EGFR:p-6Y,Y1112-ERBB2, EGF:p-6Y-EGFR:p-7Y,Y1112-ERBB2
  EGF:p-6Y-EGFR:p-6Y,Y1112-ERBB2 = complex of EGF:p-6Y-EGFR, p-6Y,Y1112-ERBB2 (Erbb2)
  EGF:p-6Y-EGFR = complex of p-6Y-EGFR (Egfr), EGF
  p-6Y-EGFR (Egfr): with O4'-phospho-L-tyrosine at 1016, O4'-phospho-L-tyrosine at 1069, O4'-phospho-L-tyrosine at 1092, O4'-phospho-L-tyrosine at 1110, O4'-phospho-L-tyrosine at 1172, O4'-phospho-L-tyrosine at 1197
  p-6Y,Y1112-ERBB2 (Erbb2): with O4'-phospho-L-tyrosine at 1023, O4'-phospho-L-tyrosine at 1112, O4'-phospho-L-tyrosine at 1139, O4'-phospho-L-tyrosine at 1196, O4'-phospho-L-tyrosine at 1221, O4'-phospho-L-tyrosine at 1222, O4'-phospho-L-tyrosine at 1248
  EGF:p-6Y-EGFR:p-7Y,Y1112-ERBB2 = complex of EGF:p-6Y-EGFR, p-7Y,Y1112-ERBB2 (Erbb2)
  p-7Y,Y1112-ERBB2 (Erbb2): with O4'-phospho-L-tyrosine at 1023, O4'-phospho-L-tyrosine at 1112, O4'-phospho-L-tyrosine at 1139, O4'-phospho-L-tyrosine at 1196, O4'-phospho-L-tyrosine at 1221, O4'-phospho-L-tyrosine at 1222, O4'-phospho-L-tyrosine at 1248, O4'-phospho-L-tyrosine at 877
  Phosphorylated ERBB2:EGFR heterodimers:PTPN18 = complex of Phosphorylated ERBB2:EGFR heterodimers, PTPN18
References, PMID: 25081058
Follows, from another pathway: Trans-autophosphorylation of p-Y877-ERBB2 heterodimers (in Signaling by ERBB2); Trans-autophosphorylation of ERBB2 heterodimers (in Signaling by ERBB2)
Next: step 2

Step 2: PTPN18 dephosphorylates ERBB2 at Y1196, Y1112 and Y1248
Reaction: Phosphorylated ERBB2:EGFR heterodimers:PTPN18 [plasma membrane] + 3 H2O [cytosol] → Phosphorylated ERBB2(dephosphorylated at Y1196,Y1112 and Y1248):EGFR heterodimers:PTPN18 [plasma membrane] + 3 Pi [cytosol]
Catalysed by: Phosphorylated ERBB2:EGFR heterodimers:PTPN18 [plasma membrane], protein tyrosine phosphatase activity (active unit: PTPN18) (EC 3.1.3.48)
Where:
  Phosphorylated ERBB2(dephosphorylated at Y1196,Y1112 and Y1248):EGFR heterodimers:PTPN18 = complex of Phosphorylated ERBB2(dephosphorylated at Y1196,Y1112 and Y1248):EGFR heterodimers, PTPN18
  Phosphorylated ERBB2(dephosphorylated at Y1196,Y1112 and Y1248):EGFR heterodimers = any of EGF:p-6Y-EGFR:p-Y1023,Y1139,Y1221,Y1222-ERBB2, EGF:p-6Y-EGFR:p-Y877,Y1023,Y1139,Y1221,Y1222-ERBB2
  EGF:p-6Y-EGFR:p-Y1023,Y1139,Y1221,Y1222-ERBB2 = complex of EGF:p-6Y-EGFR, p-Y1023,Y1139,Y1221,Y1222-ERBB2 (Erbb2)
  p-Y1023,Y1139,Y1221,Y1222-ERBB2 (Erbb2): with O4'-phospho-L-tyrosine at 1023, O4'-phospho-L-tyrosine at 1139, O4'-phospho-L-tyrosine at 1221, O4'-phospho-L-tyrosine at 1222
  EGF:p-6Y-EGFR:p-Y877,Y1023,Y1139,Y1221,Y1222-ERBB2 = complex of EGF:p-6Y-EGFR, p-Y877,Y1023,Y1139,Y1221,Y1222-ERBB2 (Erbb2)
  p-Y877,Y1023,Y1139,Y1221,Y1222-ERBB2 (Erbb2): with O4'-phospho-L-tyrosine at 877, O4'-phospho-L-tyrosine at 1023, O4'-phospho-L-tyrosine at 1139, O4'-phospho-L-tyrosine at 1221, O4'-phospho-L-tyrosine at 1222
References, PMID: 14660651, 25081058

Step 3: CUL5 mediates ubiquitination of ERBB2
Reaction: ubiquitin [cytosol] + ERBB2:ERBIN:HSP90:CDC37 [plasma membrane] → Ub-ERBB2:ERBIN:HSP90:CDC37 [plasma membrane]
Catalysed by: CUL5 [cytosol], ubiquitin-protein transferase activity (EC 6.3.2.19)
Where:
  ubiquitin = any of Uba52(1-76), Ubc(1-76), UBB(1-76), Rps27a(1-76)
  ERBB2:ERBIN:HSP90:CDC37 = complex of Ghost homologue of ERBIN, HSP90, CDC37, ERBB2
  HSP90 = complex of 2 Hsp90aa1(2-732)
  CDC37 (as a complex) = complex of 2 CDC37
  Ub-ERBB2:ERBIN:HSP90:CDC37 = complex of Ghost homologue of ERBIN, HSP90, ubiquitin, CDC37, ERBB2
References, PMID: 19933325

Step 4: PTPN12 dephosphorylates ERBB2 on tyrosine Y1248
Reaction: p-ERBB2 heterodimers [plasma membrane] + H2O [cytosol] → Phosphorylated ERBB2 heterodimers [plasma membrane] + Pi [cytosol]
Catalysed by: PTPN12 [cytosol], protein tyrosine phosphatase activity (active unit: PTPN12) (EC 3.1.3.48)
Where:
  p-ERBB2 heterodimers = any of p-6Y-ERBB2 heterodimers, Autophosphorylated p-Y877-ERBB2 heterodimers
  p-6Y-ERBB2 heterodimers = any of EGF:p-6Y-EGFR:p-6Y,Y1112-ERBB2, NRG1/2:p-10Y-ERBB3:p-Y-ERBB2, NRGs/EGFLs:p-ERBB4:p-6Y-ERBB2
  NRG1/2:p-10Y-ERBB3:p-Y-ERBB2 = complex of p-Y-ERBB2 (Erbb2), NRG1/2:p-10Y-ERBB3
  p-Y-ERBB2 (Erbb2): with O4'-phospho-L-tyrosine
  NRG1/2:p-10Y-ERBB3 = complex of p-10Y-ERBB3-1 (Erbb3), NRG1/2
  p-10Y-ERBB3-1 (Erbb3): with O4'-phospho-L-tyrosine at 1328, O4'-phospho-L-tyrosine at 1054, O4'-phospho-L-tyrosine at 1197, O4'-phospho-L-tyrosine at 1199, O4'-phospho-L-tyrosine at 1222, O4'-phospho-L-tyrosine at 1224, O4'-phospho-L-tyrosine at 1260, O4'-phospho-L-tyrosine at 1262, O4'-phospho-L-tyrosine at 1276, O4'-phospho-L-tyrosine at 1289
  NRG1/2 = any of NRG2, NRG1
  NRGs/EGFLs:p-ERBB4:p-6Y-ERBB2 = any of NRGs/EGFLs:p-ERBB4cyt2:p-6Y-ERBB2, NRGs/EGFLs:p-ERBB4cyt1:p-6Y-ERBB2
  NRGs/EGFLs:p-ERBB4cyt2:p-6Y-ERBB2 = complex of NRGs/EGF-like ligands:p-ERBB4cyt2, p-6Y-ERBB2 (Erbb2)
  NRGs/EGF-like ligands:p-ERBB4cyt2 = complex of NRGs/EGF-like ligands, p-Y1172,Y1226-ERBB4 JM-A CYT-2 isoform (Erbb4)
  NRGs/EGF-like ligands = any of EGF-like growth factors, NRG1/2/3/4
  EGF-like growth factors = any of BTC(32-111), EREG(63-108), HBEGF(63-148)
  NRG1/2/3/4 = any of NRG1, NRG2, NRG3
  p-Y1172,Y1226-ERBB4 JM-A CYT-2 isoform (Erbb4): with O4'-phospho-L-tyrosine at 1172, O4'-phospho-L-tyrosine at 1226
  p-6Y-ERBB2 (Erbb2): with O4'-phospho-L-tyrosine at 1023, O4'-phospho-L-tyrosine at 1139, O4'-phospho-L-tyrosine at 1196, O4'-phospho-L-tyrosine at 1221, O4'-phospho-L-tyrosine at 1222, O4'-phospho-L-tyrosine at 1248
  NRGs/EGFLs:p-ERBB4cyt1:p-6Y-ERBB2 = complex of NRGs/EGF-like ligands:p-ERBB4cyt1, p-6Y-ERBB2 (Erbb2)
  NRGs/EGF-like ligands:p-ERBB4cyt1 = complex of NRGs/EGF-like ligands, p-ERBB4cyt1
  p-ERBB4cyt1 = any of p-Y1056,Y1188,Y1242-ERBB4 JM-A CYT-1 isoform (Erbb4), p-Y1046,Y1178,Y1232-ERBB4 JM-B CYT-1 isoform (Erbb4)
  p-Y1056,Y1188,Y1242-ERBB4 JM-A CYT-1 isoform (Erbb4): with O4'-phospho-L-tyrosine at 1056, O4'-phospho-L-tyrosine at 1188, O4'-phospho-L-tyrosine at 1242
  p-Y1046,Y1178,Y1232-ERBB4 JM-B CYT-1 isoform (Erbb4): with O4'-phospho-L-tyrosine at 1046, O4'-phospho-L-tyrosine at 1178, O4'-phospho-L-tyrosine at 1232
  Autophosphorylated p-Y877-ERBB2 heterodimers = any of EGF:p-6Y-EGFR:p-7Y,Y1112-ERBB2, NRG1/2:p-10Y-ERBB3:p-Y,877-ERBB2, NRGs/EGFLs:p-ERBB4:p-7Y-ERBB2
  NRG1/2:p-10Y-ERBB3:p-Y,877-ERBB2 = complex of p-Y,Y877-ERBB2 (Erbb2), NRG1/2:p-10Y-ERBB3
  p-Y,Y877-ERBB2 (Erbb2): with O4'-phospho-L-tyrosine, O4'-phospho-L-tyrosine at 877
  NRGs/EGFLs:p-ERBB4:p-7Y-ERBB2 = any of NRGs/EGFLs:p-ERBB4cyt1:p-7Y-ERBB2, NRGs/EGFLs:p-ERBB4cyt2:p-7Y-ERBB2
  NRGs/EGFLs:p-ERBB4cyt1:p-7Y-ERBB2 = complex of NRGs/EGF-like ligands:p-ERBB4cyt1, p-7Y-ERBB2 (Erbb2)
  p-7Y-ERBB2 (Erbb2): with O4'-phospho-L-tyrosine at 1023, O4'-phospho-L-tyrosine at 1139, O4'-phospho-L-tyrosine at 1196, O4'-phospho-L-tyrosine at 1221, O4'-phospho-L-tyrosine at 1222, O4'-phospho-L-tyrosine at 1248, O4'-phospho-L-tyrosine at 877
  NRGs/EGFLs:p-ERBB4cyt2:p-7Y-ERBB2 = complex of NRGs/EGF-like ligands:p-ERBB4cyt2, p-7Y-ERBB2 (Erbb2)
  Phosphorylated ERBB2 heterodimers = any of Phosphorylated p-Y1023,Y1139,Y1196,Y1221,Y1222-ERBB2 heterodimers, Phosphorylated p-Y877,Y1023,Y1139,Y1196,Y1221,Y1222-ERBB2 heterodimers
  Phosphorylated p-Y1023,Y1139,Y1196,Y1221,Y1222-ERBB2 heterodimers = any of EGF:p-Y992,Y1045,Y1068,Y1086,Y1173-EGFR:p-Y1023,Y1139,Y1196,Y1221,Y1222-ERBB2, NRG1/2:p-10Y-ERBB3:p-Y-ERBB2, NRGs/EGFLs:p-ERBB4:p-Y1023,Y1139,Y1196,Y1221,Y1222-ERBB2
  EGF:p-Y992,Y1045,Y1068,Y1086,Y1173-EGFR:p-Y1023,Y1139,Y1196,Y1221,Y1222-ERBB2 = complex of p-Y1023,Y1139,Y1196,Y1221,Y1222-ERBB2 (Erbb2), EGF:p-Y1016,Y1069,Y1092,Y1110,Y1197-EGFR
  p-Y1023,Y1139,Y1196,Y1221,Y1222-ERBB2 (Erbb2): with O4'-phospho-L-tyrosine at 1023, O4'-phospho-L-tyrosine at 1139, O4'-phospho-L-tyrosine at 1196, O4'-phospho-L-tyrosine at 1221, O4'-phospho-L-tyrosine at 1222
  EGF:p-Y1016,Y1069,Y1092,Y1110,Y1197-EGFR = complex of p-Y1016,Y1069,Y1092,Y1110,Y1197-EGFR (Egfr), EGF
  p-Y1016,Y1069,Y1092,Y1110,Y1197-EGFR (Egfr): with O4'-phospho-L-tyrosine at 1016, O4'-phospho-L-tyrosine at 1069, O4'-phospho-L-tyrosine at 1092, O4'-phospho-L-tyrosine at 1110, O4'-phospho-L-tyrosine at 1197
  NRGs/EGFLs:p-ERBB4:p-Y1023,Y1139,Y1196,Y1221,Y1222-ERBB2 = any of NRGs/EGFLs:p-ERBB4cyt1:p-Y1023,Y1139,Y1196,Y1221,Y1222-ERBB2, NRGs/EGFLs:p-ERBB4cyt2:p-Y1023,Y1139,Y1196,Y1221,Y1222-ERBB2
  NRGs/EGFLs:p-ERBB4cyt1:p-Y1023,Y1139,Y1196,Y1221,Y1222-ERBB2 = complex of p-Y1023,Y1139,Y1196,Y1221,Y1222-ERBB2 (Erbb2), NRGs/EGF-like ligands:p-ERBB4cyt1
  NRGs/EGFLs:p-ERBB4cyt2:p-Y1023,Y1139,Y1196,Y1221,Y1222-ERBB2 = complex of p-Y1023,Y1139,Y1196,Y1221,Y1222-ERBB2 (Erbb2), NRGs/EGF-like ligands:p-ERBB4cyt2
  Phosphorylated p-Y877,Y1023,Y1139,Y1196,Y1221,Y1222-ERBB2 heterodimers = any of EGF:p-Y992,Y1045,Y1068,Y1086,Y1173-EGFR:p-Y877,Y1023,Y1139,Y1196,Y1221,Y1222-ERBB2, NRG1/2:p-10Y-ERBB3:p-Y,877-ERBB2, NRGs/EGFLs:p-ERBB4:p-Y877,Y1023,Y1139,Y1196,Y1221,Y1222-ERBB2
  EGF:p-Y992,Y1045,Y1068,Y1086,Y1173-EGFR:p-Y877,Y1023,Y1139,Y1196,Y1221,Y1222-ERBB2 = complex of p-Y877,Y1023,Y1139,Y1196,Y1221,Y1222-ERBB2 (Erbb2), EGF:p-Y1016,Y1069,Y1092,Y1110,Y1197-EGFR
  p-Y877,Y1023,Y1139,Y1196,Y1221,Y1222-ERBB2 (Erbb2): with O4'-phospho-L-tyrosine at 1023, O4'-phospho-L-tyrosine at 1139, O4'-phospho-L-tyrosine at 1196, O4'-phospho-L-tyrosine at 1221, O4'-phospho-L-tyrosine at 1222, O4'-phospho-L-tyrosine at 877
  NRGs/EGFLs:p-ERBB4:p-Y877,Y1023,Y1139,Y1196,Y1221,Y1222-ERBB2 = any of NRGs/EGFLs:p-ERBB4cyt1:p-Y877,Y1023,Y1139,Y1196,Y1221,Y1222-ERBB2, NRGs/EGFLs:p-ERBB4cyt2:p-Y877,Y1023,Y1139,Y1196,Y1221,Y1222-ERBB2
  NRGs/EGFLs:p-ERBB4cyt1:p-Y877,Y1023,Y1139,Y1196,Y1221,Y1222-ERBB2 = complex of NRGs/EGF-like ligands:p-ERBB4cyt1, p-Y877,Y1023,Y1139,Y1196,Y1221,Y1222-ERBB2 (Erbb2)
  NRGs/EGFLs:p-ERBB4cyt2:p-Y877,Y1023,Y1139,Y1196,Y1221,Y1222-ERBB2 = complex of NRGs/EGF-like ligands:p-ERBB4cyt2, p-Y877,Y1023,Y1139,Y1196,Y1221,Y1222-ERBB2 (Erbb2)
References, PMID: 21376233, 7542744, 7541030
Follows, from another pathway: Trans-autophosphorylation of p-Y877-ERBB2 heterodimers (in Signaling by ERBB2); Trans-autophosphorylation of ERBB2 heterodimers (in Signaling by ERBB2)

Step 5: CHIP (STUB1) mediates ubiquitination of ERBB2
Reaction: 2 ubiquitin [cytosol] + ERBB2:ERBIN:HSP90:CDC37 [plasma membrane] → Ub-ERBB2:ERBIN:Ub-HSP90:CDC37 [plasma membrane]
Catalysed by: D4A4T0 [cytosol], ubiquitin-protein transferase activity (EC 6.3.2.19)
Where:
  Ub-ERBB2:ERBIN:Ub-HSP90:CDC37 = complex of Ghost homologue of ERBIN, HSP90, 2 ubiquitin, CDC37, ERBB2
References, PMID: 12239347

Step 6: MATK (CSK homologous kinase) binds phosphorylated ERBB2
Reaction: p-ERBB2 heterodimers [plasma membrane] + Ptk7 [cytosol] → p-ERBB2 heterodimers:MATK [plasma membrane]
Where:
  p-ERBB2 heterodimers:MATK = complex of p-ERBB2 heterodimers, Ptk7
References, PMID: 9461599
Follows, from another pathway: Trans-autophosphorylation of p-Y877-ERBB2 heterodimers (in Signaling by ERBB2); Trans-autophosphorylation of ERBB2 heterodimers (in Signaling by ERBB2)

Participating genes (sub-pathways included) (27): Akt1, Akt2, Akt3, Btc, Cdc37, Cul5, D4A4T0, Egf, Egfr, Erbb2, Erbb3, Erbb4, Ereg, Hbegf, Hsp90aa1, Nrg1, Nrg2, Nrg3, Ptk7, Ptpn12, Ptpn18, Rnf41, Rps27a, Uba52, Ubb, Ubc, Usp8